Transport, Inner Membrane in Aequorivita sublithincola DSM 14238
Subsystem of EMBL GEMs Aequorivita sublithincola DSM 14238, a genome-scale metabolic model of Aequorivita sublithincola DSM 14238. It holds 59 reactions and 9 genes.
The model file names no subsystems; reactions are grouped by the subsystem or pathway that their identifiers have in BiGG, VMH, KEGG or MetaCyc, so a group may be only a fragment of its pathway.

1. 2-Acyl-sn-glycero-3-phosphoglycerol (n-C12:0) transporter via facilitated diffusion (periplasm) (2AGPG120tipp)
   2-Acyl-sn-glycero-3-phosphoglycerol (n-C12:0) [periplasm] -> 2-Acyl-sn-glycero-3-phosphoglycerol (n-C12:0) [cytosol]

2. 2-oxobutanoate transport out via proton symport (periplasm) (2OBUTt2ipp)
   2-Oxobutanoate [cytosol] + H+ [cytosol] -> H+ [periplasm] + 2-Oxobutanoate [periplasm]

3. N-acetylmuramate transport via PEP:Pyr PTS (periplasm) (ACMUMptspp)
   Phosphoenolpyruvate [cytosol] + N-Acetylmuramate [periplasm] -> N-acetylmuramate 6-phosphate [cytosol] + Pyruvate [cytosol]

4. Pyruvate reversible transport via proton symport (periplasm) (PYRt2rpp)
   H+ [periplasm] + Pyruvate [periplasm] <-> H+ [cytosol] + Pyruvate [cytosol]

5. Acetate reversible transport via proton symport (periplasm) (ACt2rpp)
   Acetate [periplasm] + H+ [periplasm] <-> Acetate [cytosol] + H+ [cytosol]

6. D-alanyl-D-alanine (DalaDala) transport via ABC system (periplasm) (ALAALAabcpp)
   ATP [cytosol] + H2O [cytosol] + D-Alanyl-D-alanine [periplasm] -> ADP [cytosol] + D-Alanyl-D-alanine [cytosol] + H+ [cytosol] + Phosphate [cytosol]

7. Arginine/ornithine antiporter (periplasm) (ARGORNt7pp)
   Ornithine [cytosol] + L-Arginine [periplasm] <-> L-Arginine [cytosol] + Ornithine [periplasm]

8. L-aspartate transport in via proton symport (periplasm) (ASPt2pp)
   L-Aspartate [periplasm] + H+ [periplasm] -> L-Aspartate [cytosol] + H+ [cytosol]

9. CO2 transporter via diffusion (periplasm) (CO2tpp)
   CO2 [periplasm] <-> CO2 [cytosol]
   Genes: none (spontaneous)

10. Ethanol reversible transport via diffusion (periplasm) (ETOHtrpp)
   Ethanol [periplasm] <-> Ethanol [cytosol]
   Genes: none (spontaneous)

11. Fatty-acid--CoA ligase (butanoate transport via vectoral Co-A coupling) (FACOAL40t2pp)
   ATP [cytosol] + CoA [cytosol] + Butyrate (n-C4:0) [periplasm] + H+ [periplasm] -> AMP [cytosol] + Butanoyl-CoA [cytosol] + H+ [cytosol] + Diphosphate [cytosol]

12. Formaldehyde transport via diffusion (periplasm) (FALDtpp)
   Formaldehyde [periplasm] <-> Formaldehyde [cytosol]
   Genes: none (spontaneous)

13. Iron (II) transport via ABC system (GTP) (periplasm) (FE2Gabcpp)
   GTP [cytosol] + H2O [cytosol] + Fe2+ [periplasm] -> Fe2+ [cytosol] + GDP [cytosol] + H+ [cytosol] + Phosphate [cytosol]
   Genes: WP_014782550.1

14. Iron (III) transport via ABC system (GTP) (periplasm) (FE3Gabcpp)
   GTP [cytosol] + H2O [cytosol] + Fe3+ [periplasm] -> Fe3+ [cytosol] + GDP [cytosol] + H+ [cytosol] + Phosphate [cytosol]
   Genes: WP_014782550.1

15. Enterochelin transport (secretion) (FEENTERtpp)
   Enterochelin [cytosol] + H+ [periplasm] -> H+ [cytosol] + Enterochelin [periplasm]
   Genes: WP_014780807.1

16. Formate transport via proton symport (uptake only, periplasm) (FORt2pp)
   Formate [periplasm] + H+ [periplasm] -> Formate [cytosol] + H+ [cytosol]

17. D-glucuronate transport via proton symport, reversible (periplasm) (GLCURt2rpp)
   D-Glucuronate [periplasm] + H+ [periplasm] <-> D-Glucuronate [cytosol] + H+ [cytosol]

18. Sn-Glycerol 3-phosphate transport via ABC system (periplasm) (GLYC3Pabcpp), EC 3.6.3.20
   ATP [cytosol] + H2O [cytosol] + Glycerol 3-phosphate [periplasm] -> ADP [cytosol] + Glycerol 3-phosphate [cytosol] + H+ [cytosol] + Phosphate [cytosol]

19. Glycerol transport via channel (periplasm) (GLYCtpp)
   Glycerol [cytosol] <-> Glycerol [periplasm]
   Genes: none (spontaneous)

20. Guanine transport via diffusion (periplasm) (GUAtpp)
   Guanine [periplasm] <-> Guanine [cytosol]

21. H2O transport via diffusion (periplasm) (H2Otpp)
   H2O [periplasm] <-> H2O [cytosol]
   Genes: WP_014783434.1 (can also be spontaneous)

22. Hydrogen transport diffusion (periplasm) (H2tpp)
   H2 [periplasm] <-> H2 [cytosol]
   Genes: none (spontaneous)

23. Hypoxanthine transport (periplasm) (HYXNtpp)
   Hypoxanthine [periplasm] <-> Hypoxanthine [cytosol]

24. L-isoleucine reversible transport via proton symport (periplasm) (ILEt2rpp)
   H+ [periplasm] + L-Isoleucine [periplasm] <-> H+ [cytosol] + L-Isoleucine [cytosol]

25. KDO(2)-lipid IV A transport via ABC system (periplasm) (K2L4Aabcpp)
   ATP [cytosol] + H2O [cytosol] + KDO(2)-lipid IV(A) [cytosol] -> ADP [cytosol] + H+ [cytosol] + Phosphate [cytosol] + KDO(2)-lipid IV(A) [periplasm]
   Genes: WP_014781197.1 or WP_014782843.1 or WP_014783141.1

26. L-alanyl-L-glutamate transport in via proton symport (periplasm) (LALALGLUtpp)
   L-alanine-L-glutamate [periplasm] + H+ [periplasm] -> L-alanine-L-glutamate [cytosol] + H+ [cytosol]
   Genes: WP_014781247.1

27. L-lysine transport out via proton antiport (cytoplasm to periplasm) (LYSt3pp)
   L-Lysine [cytosol] + H+ [periplasm] -> H+ [cytosol] + L-Lysine [periplasm]
   Genes: WP_014781085.1

28. Methanol reversible transport via diffusion (periplasm) (MEOHtrpp)
   Methanol [periplasm] <-> Methanol [cytosol]
   Genes: none (spontaneous)

29. Phosphatidate transport via ABC system (n-C12:0, periplasm) (PA120abcpp)
   ATP [cytosol] + H2O [cytosol] + 1,2-didodecanoyl-sn-glycerol 3-phosphate [cytosol] -> ADP [cytosol] + H+ [cytosol] + Phosphate [cytosol] + 1,2-didodecanoyl-sn-glycerol 3-phosphate [periplasm]
   Genes: WP_014781197.1 or WP_014782843.1 or WP_014783141.1

30. Phosphatidate transport via ABC system (n-C14:0, periplasm) (PA140abcpp)
   ATP [cytosol] + H2O [cytosol] + 1,2-ditetradecanoyl-sn-glycerol 3-phosphate [cytosol] -> ADP [cytosol] + H+ [cytosol] + Phosphate [cytosol] + 1,2-ditetradecanoyl-sn-glycerol 3-phosphate [periplasm]
   Genes: WP_014781197.1 or WP_014782843.1 or WP_014783141.1

31. Phosphatidate transport via ABC system (n-C14:1, periplasm) (PA141abcpp)
   ATP [cytosol] + H2O [cytosol] + 1,2-ditetradec-7-enoyl-sn-glycerol 3-phosphate [cytosol] -> ADP [cytosol] + H+ [cytosol] + Phosphate [cytosol] + 1,2-ditetradec-7-enoyl-sn-glycerol 3-phosphate [periplasm]
   Genes: WP_014781197.1 or WP_014782843.1 or WP_014783141.1

32. Phosphatidate transport via ABC system (n-C16:0, periplasm) (PA160abcpp)
   ATP [cytosol] + H2O [cytosol] + 1,2-dihexadecanoyl-sn-glycerol 3-phosphate [cytosol] -> ADP [cytosol] + H+ [cytosol] + Phosphate [cytosol] + 1,2-dihexadecanoyl-sn-glycerol 3-phosphate [periplasm]
   Genes: WP_014781197.1 or WP_014782843.1 or WP_014783141.1

33. Phosphatidate transport via ABC system (n-C16:1, periplasm) (PA161abcpp)
   ATP [cytosol] + H2O [cytosol] + 1,2-dihexadec-9-enoyl-sn-glycerol 3-phosphate [cytosol] -> ADP [cytosol] + H+ [cytosol] + Phosphate [cytosol] + 1,2-dihexadec-9-enoyl-sn-glycerol 3-phosphate [periplasm]
   Genes: WP_014781197.1 or WP_014782843.1 or WP_014783141.1

34. Phosphatidate transport via ABC system (n-C18:0, periplasm) (PA180abcpp)
   ATP [cytosol] + H2O [cytosol] + 1,2-dioctadecanoyl-sn-glycerol 3-phosphate [cytosol] -> ADP [cytosol] + H+ [cytosol] + Phosphate [cytosol] + 1,2-dioctadecanoyl-sn-glycerol 3-phosphate [periplasm]
   Genes: WP_014781197.1 or WP_014782843.1 or WP_014783141.1

35. Phosphatidate transport via ABC system (n-C18:1, periplasm) (PA181abcpp)
   ATP [cytosol] + H2O [cytosol] + 1,2-dioctadec-11-enoyl-sn-glycerol 3-phosphate [cytosol] -> ADP [cytosol] + H+ [cytosol] + Phosphate [cytosol] + 1,2-dioctadec-11-enoyl-sn-glycerol 3-phosphate [periplasm]
   Genes: WP_014781197.1 or WP_014782843.1 or WP_014783141.1

36. Phosphatidylethanolamine transport via ABC system (n-C12:0, periplasm) (PE120abcpp)
   ATP [cytosol] + H2O [cytosol] + Phosphatidylethanolamine (didodecanoyl, n-C12:0) [cytosol] -> ADP [cytosol] + H+ [cytosol] + Phosphate [cytosol] + Phosphatidylethanolamine (didodecanoyl, n-C12:0) [periplasm]
   Genes: WP_014781197.1 or WP_014782843.1 or WP_014783141.1

37. Phosphatidylethanolamine transport via ABC system (n-C14:0, periplasm) (PE140abcpp)
   ATP [cytosol] + H2O [cytosol] + Phosphatidylethanolamine (ditetradecanoyl, n-C14:0) [cytosol] -> ADP [cytosol] + H+ [cytosol] + Phosphate [cytosol] + Phosphatidylethanolamine (ditetradecanoyl, n-C14:0) [periplasm]
   Genes: WP_014781197.1 or WP_014782843.1 or WP_014783141.1

38. Phosphatidylethanolamine transport via ABC system (n-C14:1, periplasm) (PE141abcpp)
   ATP [cytosol] + H2O [cytosol] + Phosphatidylethanolamine (ditetradec-7-enoyl, n-C14:1) [cytosol] -> ADP [cytosol] + H+ [cytosol] + Phosphate [cytosol] + Phosphatidylethanolamine (ditetradec-7-enoyl, n-C14:1) [periplasm]
   Genes: WP_014781197.1 or WP_014782843.1 or WP_014783141.1

39. Phosphatidylethanolamine transport via ABC system (n-C16:0, periplasm) (PE160abcpp)
   ATP [cytosol] + H2O [cytosol] + Phosphatidylethanolamine (dihexadecanoyl, n-C16:0) [cytosol] -> ADP [cytosol] + H+ [cytosol] + Phosphate [cytosol] + Phosphatidylethanolamine (dihexadecanoyl, n-C16:0) [periplasm]
   Genes: WP_014781197.1 or WP_014782843.1 or WP_014783141.1

40. Phosphatidylethanolamine transport via ABC system (n-C16:1, periplasm) (PE161abcpp)
   ATP [cytosol] + H2O [cytosol] + Phosphatidylethanolamine (dihexadec-9enoyl, n-C16:1) [cytosol] -> ADP [cytosol] + H+ [cytosol] + Phosphate [cytosol] + Phosphatidylethanolamine (dihexadec-9enoyl, n-C16:1) [periplasm]
   Genes: WP_014781197.1 or WP_014782843.1 or WP_014783141.1

41. Phosphatidylethanolamine transport via ABC system (n-C18:0, periplasm) (PE180abcpp)
   ATP [cytosol] + H2O [cytosol] + Phosphatidylethanolamine (dioctadecanoyl, n-C18:0) [cytosol] -> ADP [cytosol] + H+ [cytosol] + Phosphate [cytosol] + Phosphatidylethanolamine (dioctadecanoyl, n-C18:0) [periplasm]
   Genes: WP_014781197.1 or WP_014782843.1 or WP_014783141.1

42. Phosphatidylethanolamine transport via ABC system (n-C18:1, periplasm) (PE181abcpp)
   ATP [cytosol] + H2O [cytosol] + Phosphatidylethanolamine (dioctadec-11-enoyl, n-C18:1) [cytosol] -> ADP [cytosol] + H+ [cytosol] + Phosphate [cytosol] + Phosphatidylethanolamine (dioctadec-11-enoyl, n-C18:1) [periplasm]
   Genes: WP_014781197.1 or WP_014782843.1 or WP_014783141.1

43. Phosphatidylglycerol transport via ABC system (n-C12:0, periplasm) (PG120abcpp)
   ATP [cytosol] + H2O [cytosol] + Phosphatidylglycerol (didodecanoyl, n-C12:0) [cytosol] -> ADP [cytosol] + H+ [cytosol] + Phosphate [cytosol] + Phosphatidylglycerol (didodecanoyl, n-C12:0) [periplasm]
   Genes: WP_014781197.1 or WP_014782843.1 or WP_014783141.1

44. Phosphatidylglycerol transport via ABC system (n-C14:0, periplasm) (PG140abcpp)
   ATP [cytosol] + H2O [cytosol] + Phosphatidylglycerol (ditetradecanoyl, n-C14:0) [cytosol] -> ADP [cytosol] + H+ [cytosol] + Phosphate [cytosol] + Phosphatidylglycerol (ditetradecanoyl, n-C14:0) [periplasm]
   Genes: WP_014781197.1 or WP_014782843.1 or WP_014783141.1

45. Phosphatidylglycerol transport via ABC system (n-C14:1, periplasm) (PG141abcpp)
   ATP [cytosol] + H2O [cytosol] + Phosphatidylglycerol (ditetradec-7-enoyl, n-C14:1) [cytosol] -> ADP [cytosol] + H+ [cytosol] + Phosphate [cytosol] + Phosphatidylglycerol (ditetradec-7-enoyl, n-C14:1) [periplasm]
   Genes: WP_014781197.1 or WP_014782843.1 or WP_014783141.1

46. Phosphatidylglycerol transport via ABC system (n-C16:0, periplasm) (PG160abcpp)
   ATP [cytosol] + H2O [cytosol] + Phosphatidylglycerol (dihexadecanoyl, n-C16:0) [cytosol] -> ADP [cytosol] + H+ [cytosol] + Phosphate [cytosol] + Phosphatidylglycerol (dihexadecanoyl, n-C16:0) [periplasm]
   Genes: WP_014781197.1 or WP_014782843.1 or WP_014783141.1

47. Phosphatidylglycerol transport via ABC system (n-C16:1, periplasm) (PG161abcpp)
   ATP [cytosol] + H2O [cytosol] + Phosphatidylglycerol (dihexadec-9-enoyl, n-C16:1) [cytosol] -> ADP [cytosol] + H+ [cytosol] + Phosphate [cytosol] + Phosphatidylglycerol (dihexadec-9-enoyl, n-C16:1) [periplasm]
   Genes: WP_014781197.1 or WP_014782843.1 or WP_014783141.1

48. Phosphatidylglycerol transport via ABC system (n-C18:0, periplasm) (PG180abcpp)
   ATP [cytosol] + H2O [cytosol] + Phosphatidylglycerol (dioctadecanoyl, n-C18:0) [cytosol] -> ADP [cytosol] + H+ [cytosol] + Phosphate [cytosol] + Phosphatidylglycerol (dioctadecanoyl, n-C18:0) [periplasm]
   Genes: WP_014781197.1 or WP_014782843.1 or WP_014783141.1

49. Phosphatidylglycerol transport via ABC system (n-C18:1, periplasm) (PG181abcpp)
   ATP [cytosol] + H2O [cytosol] + Phosphatidylglycerol (dioctadec-11-enoyl, n-C18:1) [cytosol] -> ADP [cytosol] + H+ [cytosol] + Phosphate [cytosol] + Phosphatidylglycerol (dioctadec-11-enoyl, n-C18:1) [periplasm]
   Genes: WP_014781197.1 or WP_014782843.1 or WP_014783141.1

50. Phosphatidylglycerophosphate transport via ABC system (n-C12:0, periplasm) (PGP120abcpp)
   ATP [cytosol] + H2O [cytosol] + Phosphatidylglycerophosphate (didodecanoyl, n-C12:0) [cytosol] -> ADP [cytosol] + H+ [cytosol] + Phosphate [cytosol] + Phosphatidylglycerophosphate (didodecanoyl, n-C12:0) [periplasm]
   Genes: WP_014781197.1 or WP_014782843.1 or WP_014783141.1

51. Phosphatidylglycerophosphate transport via ABC system (n-C16:1, periplasm) (PGP161abcpp)
   ATP [cytosol] + H2O [cytosol] + Phosphatidylglycerophosphate (dihexadec-9-enoyl, n-C16:1) [cytosol] -> ADP [cytosol] + H+ [cytosol] + Phosphate [cytosol] + Phosphatidylglycerophosphate (dihexadec-9-enoyl, n-C16:1) [periplasm]
   Genes: WP_014781197.1 or WP_014782843.1 or WP_014783141.1

52. Phosphatidylglycerophosphate transport via ABC system (n-C18:1, periplasm) (PGP181abcpp)
   ATP [cytosol] + H2O [cytosol] + Phosphatidylglycerophosphate (dioctadec-11-enoyl, n-C18:1) [cytosol] -> ADP [cytosol] + H+ [cytosol] + Phosphate [cytosol] + Phosphatidylglycerophosphate (dioctadec-11-enoyl, n-C18:1) [periplasm]
   Genes: WP_014781197.1 or WP_014782843.1 or WP_014783141.1

53. Inorganic diphosphatase (one proton translocation) (periplasm) (PPA_1pp), EC 3.6.1.1
   H2O [cytosol] + Diphosphate [cytosol] -> 2 Phosphate [cytosol] + H+ [periplasm]
   Genes: WP_014781501.1

54. Na+/Propionate symporter (periplasm) (PPAt4pp)
   Sodium [periplasm] + Propionate (n-C3:0) [periplasm] -> Sodium [cytosol] + Propionate (n-C3:0) [cytosol]

55. L-Prolinylglycine (Pro-Gly) transport via ABC system (periplasm) (PROGLYabcpp)
   ATP [cytosol] + H2O [cytosol] + L-Prolinylglycine [periplasm] -> ADP [cytosol] + H+ [cytosol] + Phosphate [cytosol] + L-Prolinylglycine [cytosol]

56. D Tartrate facilitated transport periplasm (TARTRDtpp)
   D-tartrate [periplasm] <-> D-tartrate [cytosol]

57. Toluene transport via diffusion (TOLtpp)
   Toluene [periplasm] <-> Toluene [cytosol]

58. UHBZ1t LPAREN pp RPAREN (UHBZ1t_pp)
   H+ [periplasm] + 4-Hydroxybenzoate [periplasm] <-> 4-Hydroxybenzoate [cytosol] + H+ [cytosol]

59. L-valine reversible transport via proton symport (periplasm) (VALt2rpp)
   H+ [periplasm] + L-Valine [periplasm] <-> H+ [cytosol] + L-Valine [cytosol]

Genes: WP_014782550.1, WP_014780807.1, WP_014783434.1, WP_014781197.1, WP_014782843.1, WP_014783141.1, WP_014781247.1, WP_014781085.1, WP_014781501.1